Organism: Martelella lutilitoris. Proteins placed by automatic annotation (unreviewed entries).

Sub-pathway: D-ribose 5-phosphate from beta-D-ribopyranose
Step 2 of 2: ribokinase (EC 2.7.1.15). Genes: rbsK (FF124_19685, A0A5C4JNH5), rbsK (FF124_11080, A0A5C4JSC2)
  D-ribose + ATP = D-ribose 5-phosphate + ADP + H(+) [RHEA:13697]

Pathway: D-ribose degradation (carbohydrate metabolism) in Martelella lutilitoris.
